L-phenylalanine biosynthesis in Amnibacterium flavum

Class: Amino-acid biosynthesis. Proteins placed by automatic annotation (unreviewed entries).

Sub-pathway: phenylpyruvate from prephenate
Step 1 of 1: prephenate dehydratase (EC 4.2.1.51). Genes: DDQ50_03380 (A0A2V1HYH9)
  prephenate + H(+) = 3-phenylpyruvate + CO2 + H2O [RHEA:21648]
